One subsystem of 2763659.3 (emmamglass/ProbioticsAndWomensHealth), a genome-scale metabolic model of Fumia xinanensis: 35 reactions and 15 genes.
The model file names no subsystems; reactions are grouped by the subsystem or pathway that their identifiers have in BiGG, VMH, KEGG or MetaCyc, so a group may be only a fragment of its pathway.
The model names genes by KEGG entries, such as eha:Ethha_2648. These are probably homologs, not this organism's own genes.

1. ACCOACr, EC 6.4.1.2
   ATP + Acetyl-CoA + H2CO3 -> Malonyl-CoA + ADP + Phosphate + H+  (cytosol)
   Genes: eha:Ethha_2648 or ccel:CCDG5_1578 or rus:RBI_I01744 or rus:RBI_I01745

2. FabD, EC 2.3.1.39, 2.3.1.85, 2.3.1.86
   H+ + Malonyl-CoA + ACP <-> CoA + Malonyl-acyl-carrierprotein-  (cytosol)
   Genes: ral:Rumal_3137

3. 3-oxo-hexanoyl-[acyl-carrier protein] synthase, EC 2.3.1.179, 2.3.1.180, 2.3.1.41
   Butyryl-ACP + Malonyl-acyl-carrierprotein- <-> 3-Oxohexanoyl-[acp] + ACP + CO2  (cytosol)
   Genes: eha:Ethha_2649

4. 3-Hydroxyhexanoyl-[Acyl-Carrier Protein] Reductase, EC 1.1.1.100, 2.3.1.85, 2.3.1.86
   D-3-Hydroxyhexanoyl-[acp] + NADP <-> NADPH + 3-Oxohexanoyl-[acp]  (cytosol)
   Genes: ccel:CCDG5_1574 or cce:Ccel_2089 or cthd:CDO33_03860 or pyg:AWM70_03120

5. 3-oxoacyl-[acyl-carrier-protein] synthase, EC 2.3.1.179, 2.3.1.180, 2.3.1.41
   Myristoyl-ACP + Malonyl-acyl-carrierprotein- <-> 3-oxohexadecanoyl-acp + CO2 + ACP  (cytosol)
   Genes: eha:Ethha_2649

6. (3R)-3-Hydroxypalmitoyl-[acyl-carrier-protein]:NADP+ oxidoreductase, EC 1.1.1.100, 2.3.1.85, 2.3.1.86
   R-3-hydroxypalmitoyl-acyl-carrierprotein- + NADP + 2 H+ <-> NADPH + 3-oxohexadecanoyl-acp  (cytosol)
   Genes: ccel:CCDG5_1574 or cce:Ccel_2089 or cthd:CDO33_03860 or pyg:AWM70_03120

7. 3-oxo-decanoyl-[acyl-carrier protein] synthase, EC 2.3.1.179, 2.3.1.180, 2.3.1.41
   Octanoyl-ACP + Malonyl-acyl-carrierprotein- <-> 3-oxodecanoyl-acp + CO2 + ACP  (cytosol)
   Genes: eha:Ethha_2649

8. (3R)-3-Hydroxydecanoyl-[acyl-carrier-protein]:NADP+ oxidoreductase, EC 1.1.1.100, 2.3.1.85, 2.3.1.86
   (R)-3-Hydroxydecanoyl-[acyl-carrier protein] + NADP <-> NADPH + H+ + 3-oxodecanoyl-acp  (cytosol)
   Genes: ccel:CCDG5_1574 or cce:Ccel_2089 or cthd:CDO33_03860 or pyg:AWM70_03120

9. Beta-Ketoacyl-Acp Synthetase, EC 2.3.1.179, 2.3.1.180, 2.3.1.41
   Dodecanoyl-ACP + Malonyl-acyl-carrierprotein- <-> 3-oxotetradecanoyl-acp + CO2 + ACP  (cytosol)
   Genes: eha:Ethha_2649

10. 3-Oxo-Meristoyl-[Acyl-Carrier Protein] Reductase, EC 1.1.1.100, 2.3.1.85, 2.3.1.86
   HMA + NADP <-> NADPH + 3-oxotetradecanoyl-acp  (cytosol)
   Genes: ccel:CCDG5_1574 or cce:Ccel_2089 or cthd:CDO33_03860 or pyg:AWM70_03120

11. 3-oxo-octanoyl-[acyl-carrier protein] synthase, EC 2.3.1.179, 2.3.1.180, 2.3.1.41
   Hexanoyl-ACP + H+ + Malonyl-acyl-carrierprotein- <-> 3-oxooctanoyl-acp + CO2 + ACP  (cytosol)
   Genes: eha:Ethha_2649

12. (3R)-3-Hydroxyoctanoyl-[acyl-carrier-protein]:NADP+ oxidoreductase, EC 1.1.1.100, 2.3.1.85, 2.3.1.86
   (R)-3-Hydroxyoctanoyl-[acyl-carrier protein] + NADP <-> NADPH + H+ + 3-oxooctanoyl-acp  (cytosol)
   Genes: ccel:CCDG5_1574 or cce:Ccel_2089 or cthd:CDO33_03860 or pyg:AWM70_03120

13. Acetoacetyl-[Acyl-Carrier Protein] Synthase, EC 2.3.1.179, 2.3.1.180, 2.3.1.41
   Acetyl-ACP + Malonyl-acyl-carrierprotein- <-> Acetoacetyl-ACP + CO2 + ACP  (cytosol)
   Genes: eha:Ethha_2649

14. (3R)-3-Hydroxybutanoyl-[acyl-carrier protein]:NADP+ oxidoreductase, EC 1.1.1.100, 2.3.1.85, 2.3.1.86
   (R)-3-Hydroxybutanoyl-[acyl-carrier protein] + NADP <-> NADPH + Acetoacetyl-ACP  (cytosol)
   Genes: ccel:CCDG5_1574 or cce:Ccel_2089 or cthd:CDO33_03860 or pyg:AWM70_03120

15. 3-oxo-dodecanoyl-[acyl-carrier protein] synthase, EC 2.3.1.179, 2.3.1.180, 2.3.1.41
   Decanoyl-ACP + Malonyl-acyl-carrierprotein- <-> 3-oxododecanoyl-acp + CO2 + ACP  (cytosol)
   Genes: eha:Ethha_2649

16. 3-Oxo-Dodecanoyl-[Acyl-Carrier Protein] Reductase, EC 1.1.1.100, 2.3.1.85, 2.3.1.86
   D-3-Hydroxydodecanoyl-[acp] + NADP <-> NADPH + 3-oxododecanoyl-acp  (cytosol)
   Genes: ccel:CCDG5_1574 or cce:Ccel_2089 or cthd:CDO33_03860 or pyg:AWM70_03120

17. 3-Oxoacyl-[Acyl-Carrier-Protein] Synthase Homolog, EC 2.3.1.-, 2.3.1.179, 2.3.1.41
   hexadecanoyl-acp + H+ + Malonyl-acyl-carrierprotein- <-> 3-Oxostearoyl-[acp] + CO2 + ACP  (cytosol)
   Genes: eha:Ethha_2649

18. Fatty-Acyl-Acp Hydrolase (N-C8:0), EC 3.1.2.-, 3.1.2.14
   H2O + Octanoyl-ACP <-> octanoate + H+ + ACP  (cytosol)
   Genes: ova:OBV_13720

19. Fatty-Acyl-Acp Hydrolase (N-C10:0), EC 3.1.2.-, 3.1.2.14
   H2O + Decanoyl-ACP <-> Decanoate + H+ + ACP  (cytosol)
   Genes: ova:OBV_13720

20. 3.1.2.21-RXN, EC 3.1.2.14
   H2O + Dodecanoyl-ACP <-> ddca + H+ + ACP  (cytosol)
   Genes: ova:OBV_13720

21. Fatty-Acid Synthase, EC 2.3.1.85, 2.3.1.86, 4.2.1.58
   (R)-3-Hydroxyoctanoyl-[acyl-carrier protein] <-> (2E)-Octenoyl-[acp] + H2O  (cytosol)
   Genes: ccel:CCDG5_1577

22. Trans Oct-2-Enoyl-[Acp] Reductase, EC 1.3.1.9, 2.3.1.86
   NAD + Octanoyl-ACP <-> NADH + H+ + (2E)-Octenoyl-[acp]  (cytosol)
   Genes: esr:ES1_25820

23. Fatty-Acid Synthase, EC 2.3.1.85, 2.3.1.86, 4.2.1.58
   D-3-Hydroxyhexanoyl-[acp] <-> (2E)-Hexenoyl-[acp] + H2O  (cytosol)
   Genes: ccel:CCDG5_1577

24. Trans Hex-2-Enoyl-[Acp]-Reductase, EC 1.3.1.9, 2.3.1.86
   NAD + Hexanoyl-ACP <-> NADH + H+ + (2E)-Hexenoyl-[acp]  (cytosol)
   Genes: esr:ES1_25820

25. Fatty-Acid Synthase, EC 2.3.1.85, 2.3.1.86, 4.2.1.58
   (R)-3-Hydroxydecanoyl-[acyl-carrier protein] <-> (2E)-Decenoyl-[acp] + H2O + H+  (cytosol)
   Genes: ccel:CCDG5_1577

26. 2enoyl-acp reductase (c10:0), EC 1.3.1.9, 2.3.1.86
   NAD + Decanoyl-ACP <-> NADH + 2 H+ + (2E)-Decenoyl-[acp]  (cytosol)
   Genes: esr:ES1_25820

27. Crotonoyl-[Acyl-Carrier-Protein] Hydratase, EC 4.2.1.58
   (R)-3-Hydroxybutanoyl-[acyl-carrier protein] <-> But-2-enoyl-[acyl-carrier protein] + H2O  (cytosol)
   Genes: ccel:CCDG5_1577

28. 2enoyl-acp reductase (c4:0), EC 1.3.1.9, 2.3.1.86
   NAD + Butyryl-ACP <-> NADH + 2 H+ + But-2-enoyl-[acyl-carrier protein]  (cytosol)
   Genes: esr:ES1_25820

29. Fatty-Acid Synthase, EC 2.3.1.85, 2.3.1.86, 4.2.1.58
   D-3-Hydroxydodecanoyl-[acp] <-> (2E)-Dodecenoyl-[acp] + H2O  (cytosol)
   Genes: ccel:CCDG5_1577

30. Trans Dodec-2-Enoyl-[Acp] Reductase, EC 1.3.1.9, 2.3.1.86
   NAD + Dodecanoyl-ACP <-> NADH + 2 H+ + (2E)-Dodecenoyl-[acp]  (cytosol)
   Genes: esr:ES1_25820

31. Fatty-Acid Synthase, EC 2.3.1.85, 2.3.1.86, 4.2.1.59
   HMA <-> (2E)-Tetradecenoyl-[acp] + H2O  (cytosol)
   Genes: ccel:CCDG5_1577

32. C-acyltransferase(decarboxylating, oxoacyl- and enoyl-reducing), EC 1.3.1.9, 2.3.1.86
   NAD + Myristoyl-ACP <-> NADH + 2 H+ + (2E)-Tetradecenoyl-[acp]  (cytosol)
   Genes: esr:ES1_25820

33. Fatty-Acid Synthase, EC 2.3.1.85, 2.3.1.86, 4.2.1.61
   2 H+ + R-3-hydroxypalmitoyl-acyl-carrierprotein- <-> (2E)-Hexadecenoyl-[acp] + H2O  (cytosol)
   Genes: ccel:CCDG5_1577

34. 2enoyl-acp reductase (c16:0), EC 1.3.1.9, 2.3.1.86
   NAD + hexadecanoyl-acp <-> NADH + H+ + (2E)-Hexadecenoyl-[acp]  (cytosol)
   Genes: esr:ES1_25820

35. Acyl-Coenzyme A Ligase, EC 6.2.1.3
   Palmitate + ATP + CoA -> Palmitoyl-CoA + PPi + AMP + H+  (cytosol)
   Genes: bgm:CAL15_20670 or bpro:PMF13cell1_04210

Subsystem: Fatty acid biosynthesis